Sec pathway in Neorhizobium galegae bv. orientalis HAMBI 540

Genome GCF_000731315.1 (Alphaproteobacteria); 8 of 9 orthologous groups present.

- SecA, Preprotein translocase subunit SecA (COG0653): RG540_RS01920 (WP_038584061.1, 903 aa)
- SecB, Preprotein translocase subunit SecB (COG1952): RG540_RS20035 (WP_038591599.1, 158 aa)
- SecE, Preprotein translocase subunit SecE (COG0690): RG540_RS06370 (WP_038542111.1, 66 aa)
- SecG, Protein translocase subunit SecG (COG1314): RG540_RS09140 (WP_038586945.1, 153 aa)
- SecY, Preprotein translocase subunit SecY (COG0201): RG540_RS06540 (WP_038542171.1, 446 aa)
- Srp, Signal recognition particle GTPase Srp/Ffh (COG0541): RG540_RS18520 (WP_038594209.1, 529 aa)
- FtsY, Signal recognition particle GTPase FtsY (COG0552): RG540_RS18470 (WP_038590911.1, 526 aa)
- YidC, Membrane protein insertase Oxa1/YidC/SpoIIIJ (COG0706): RG540_RS00340 (WP_038539288.1, 601 aa)
Not found in this genome: Oxa1 (COG1422)
